Protein homeostasis > ubiquitin-proteasome system > 26S proteasome > regulation
Oryza sativa Japonica Group, MapMan bin assignment (MapMan store resource 541)

Identifier: 19.2.5.3
Parent bin: Protein homeostasis > ubiquitin-proteasome system > 26S proteasome
Child terms with annotated genes: Protein homeostasis > ubiquitin-proteasome system > 26S proteasome > regulation > regulatory protein (PTRE1) (1); Protein homeostasis > ubiquitin-proteasome system > 26S proteasome > regulation > assembly quality control factor (ECM29) (2)

Protein homeostasis > ubiquitin-proteasome system > 26S proteasome > regulation > regulatory protein (PTRE1) (1):
- LOC4343535 (probable proteasome inhibitor)

Protein homeostasis > ubiquitin-proteasome system > 26S proteasome > regulation > assembly quality control factor (ECM29) (2):
- LOC_Os11g04220
- LOC4351436 (uncharacterized LOC4351436)
